Valine, leucine, and isoleucine metabolism in Nocardiopsis kunsanensis DSM 44524
Subsystem of EMBL GEMs Nocardiopsis kunsanensis DSM 44524, a genome-scale metabolic model of Nocardiopsis kunsanensis DSM 44524. It holds 15 reactions and 15 genes.
The model file names no subsystems; reactions are grouped by the subsystem or pathway that their identifiers have in BiGG, VMH, KEGG or MetaCyc, so a group may be only a fragment of its pathway.

reaction | equation | compartment | EC | gene rule | PMID
ACLS: Acetolactate synthase | H+ + 2 Pyruvate → (S)-2-Acetolactate + CO2 | cytosol | 2.2.1.6 | WP_017576978.1 and WP_026115902.1 | -
KARA1: Ketol-acid reductoisomerase (2,3-dihydroxy-3-methylbutanoate) | (R)-2,3-Dihydroxy-3-methylbutanoate + Nicotinamide adenine dinucleotide phosphate ⇌ (S)-2-Acetolactate + H+ + Nicotinamide adenine dinucleotide phosphate - reduced | cytosol | 1.1.1.86 | WP_026115901.1 | -
DHAD1: Dihydroxy-acid dehydratase (2,3-dihydroxy-3-methylbutanoate) | (R)-2,3-Dihydroxy-3-methylbutanoate → 3-Methyl-2-oxobutanoate + H2O | cytosol | 4.2.1.9 | WP_017575695.1 or WP_017578212.1 or WP_083904588.1 | -
IPPS: 2-isopropylmalate synthase | 3-Methyl-2-oxobutanoate + Acetyl-CoA + H2O → 3-Carboxy-3-hydroxy-4-methylpentanoate + Coenzyme A + H+ | cytosol | 2.3.3.13 | WP_017575319.1 or WP_017576954.1 | -
IPPMIb: 2-isopropylmalate hydratase | 2-Isopropylmaleate + H2O ⇌ 3-Carboxy-3-hydroxy-4-methylpentanoate | cytosol | 4.2.1.33 | WP_017576947.1 and WP_017576948.1 | -
VALTA: Valine transaminase | 2-Oxoglutarate + L-Valine ⇌ 3-Methyl-2-oxobutanoate + L-Glutamate | cytosol | 2.6.1.6 | WP_017576419.1 or WP_017576955.1 | -
ILETA: Isoleucine transaminase | 2-Oxoglutarate + L-Isoleucine ⇌ (S)-3-Methyl-2-oxopentanoate + L-Glutamate | cytosol | 2.6.1.42 | WP_017576419.1 or WP_017576955.1 | -
LEUTA: Leucine transaminase | 2-Oxoglutarate + L-Leucine ⇌ 4-Methyl-2-oxopentanoate + L-Glutamate | cytosol | 2.6.1.67 | WP_017576419.1 or WP_017576955.1 | -
IPMD: 3-isopropylmalate dehydrogenase | 3-Carboxy-2-hydroxy-4-methylpentanoate + Nicotinamide adenine dinucleotide → 3-Carboxy-4-methyl-2-oxopentanoate + H+ + Nicotinamide adenine dinucleotide - reduced | cytosol | 1.1.1.85 | WP_017576956.1 | -
OMCDC: 2-Oxo-4-methyl-3-carboxypentanoate decarboxylation | 3-Carboxy-4-methyl-2-oxopentanoate + H+ → 4-Methyl-2-oxopentanoate + CO2 | cytosol | 1.1.1.85 | none (spontaneous) | -
IPPMIa: 3-isopropylmalate dehydratase | 3-Carboxy-2-hydroxy-4-methylpentanoate ⇌ 2-Isopropylmaleate + H2O | cytosol | 4.2.1.33 | WP_017576947.1 and WP_017576948.1 | -
THRD_L: L-threonine deaminase | L-Threonine → 2-Oxobutanoate + Ammonium | cytosol | 4.3.1.19 | WP_017574636.1 or WP_017577390.1 | -
ACHBS: 2-aceto-2-hydroxybutanoate synthase | 2-Oxobutanoate + H+ + Pyruvate → (S)-2-Aceto-2-hydroxybutanoate + CO2 | cytosol | 2.2.1.6 | - | -
KARA2: Ketol-acid reductoisomerase (2-Acetolactate) | (S)-2-Aceto-2-hydroxybutanoate + H+ + Nicotinamide adenine dinucleotide phosphate - reduced ⇌ (R)-2,3-Dihydroxy-3-methylpentanoate + Nicotinamide adenine dinucleotide phosphate | cytosol | 1.1.1.86 | WP_026115901.1 | -
DHAD2: Dihydroxy-acid dehydratase (2,3-dihydroxy-3-methylpentanoate) | (R)-2,3-Dihydroxy-3-methylpentanoate → (S)-3-Methyl-2-oxopentanoate + H2O | cytosol | 4.2.1.9 | WP_017575695.1 or WP_083904588.1 | -

Genes: WP_017576978.1, WP_026115902.1, WP_017575695.1, WP_017578212.1, WP_083904588.1, WP_017576419.1, WP_017576955.1, WP_017576956.1, WP_017576947.1, WP_017576948.1, WP_017575319.1, WP_017576954.1, WP_026115901.1, WP_017574636.1, WP_017577390.1